L-lysine degradation via saccharopine pathway in Raphanus sativus

Class: Amino-acid degradation. Proteins placed by automatic annotation (unreviewed entries).

Sub-pathway: glutaryl-CoA from L-lysine
Step 6 of 6: dihydrolipoyllysine-residue succinyltransferase (EC 2.3.1.61). Genes: LOC108827241 (A0A6J0L8B3), LOC108848112 (A0A6J0MX37)
  N(6)-[(R)-dihydrolipoyl]-L-lysyl-[protein] + succinyl-CoA = N(6)-[(R)-S(8)-succinyldihydrolipoyl]-L-lysyl-[protein] + CoA [RHEA:15213]
